L-cysteine biosynthesis in Aureimonas pseudogalii

Class: Amino-acid biosynthesis. Proteins placed by automatic annotation (unreviewed entries).

Sub-pathway: L-cysteine from L-serine
Step 1 of 2: serine O-acetyltransferase (EC 2.3.1.30). Genes: GGR04_002154 (A0A7W6H413)
  L-serine + acetyl-CoA = O-acetyl-L-serine + CoA [RHEA:24560]
